EMBL GEMs Amycolatopsis saalfeldensis DSM 44993: Riboflavin metabolism
Organism: Amycolatopsis saalfeldensis DSM 44993
3 reactions and 4 genes.
The model file names no subsystems; reactions are grouped by the subsystem or pathway that their identifiers have in BiGG, VMH, KEGG or MetaCyc, so a group may be only a fragment of its pathway.

reaction | equation | compartment | EC | gene rule | PMID
ACP1_FMN: ACP1 FMN | FMN + H2O → Phosphate + Riboflavin | cytosol | 3.1.3.2 | WP_091613011.1 | -
GTPCII: GTP cyclohydrolase II | GTP + 3 H2O → Formate + 2 H+ + Diphosphate + 2 5 Diamino 6 hydroxy 4 5 phosphoribosylamino pyrimidine | cytosol | - | WP_091618811.1 or WP_091625861.1 | -
DHPPDA: Diaminohydroxyphosphoribosylaminopyrimidine deaminase | H+ + H2O + 2 5 Diamino 6 hydroxy 4 5 phosphoribosylamino pyrimidine → 5-Amino-6-(5'-phosphoribosylamino)uracil + Ammonium | cytosol | - | WP_091617766.1 | -